BCL2: predicted functional interactions
Reactome functional interaction network. Organism: Homo sapiens.

- BCL2 has a predicted functional interaction (classifier score) with BAG1 (0.92), BAG3 (0.91), BECN1 (0.98), BNIP3 (0.97), CASP2 (0.93), CASP8 (0.92), CASP9 (0.89), CDK2 (0.94), HIF1A (0.91), MCL1 (0.90), MYC (0.95), PARP1 (0.92), PPIF (0.89), PPP1CA (0.93), PPP2CA (0.92), PPP3CA (0.91), PRKN (0.91), RAD9A (0.91).